Path2Models BMID000000141339: Methane metabolism
Organism: Anolis carolinensis
19 reactions and 34 genes.
The model assigns no subsystems; reactions are grouped by the KEGG pathway of their KEGG reaction, so a group may be only a fragment of its pathway. Arrows are two-way because the pipeline did not curate directions.

- D-fructofuranose 1,6-bisphosphate(4-) <-> D-glyceraldehyde 3-phosphate + glycerone phosphate in the intracellular. D-fructose-1,6-bisphosphate D-glyceraldehyde-3-phosphate-lyase (glycerone-phosphate-forming) (EC 4.1.2.13), encoded by aldoa or aldob or aldoc.
- H(+) + ADP + glycerone phosphate <-> ATP + glycerone in the intracellular. ATP:glycerone phosphotransferase (EC 2.7.1.29), encoded by tkfc.
- H(+) + D-fructofuranose 1,6-bisphosphate(4-) + ADP <-> ATP + beta-D-fructofuranose 6-phosphate(2-) in the intracellular. ATP:D-fructose-6-phosphate 1-phosphotransferase (EC 2.7.1.11), encoded by pfkm or pfkp or pfkl or LOC100561550 or LOC100561746.
- H2O + D-fructofuranose 1,6-bisphosphate(4-) <-> beta-D-fructofuranose 6-phosphate(2-) + phosphate in the intracellular. D-Fructose-1,6-bisphosphate 1-phosphohydrolase (EC 3.1.3.11), encoded by LOC100561550 or LOC100561746 or pfkm or pfkp or pfkl.
- diphosphate(3-) + AMP + acetyl-CoA(4-) <-> CoA + acetate + ATP in the intracellular. Acetate:CoA ligase (AMP-forming) (EC 6.2.1.1), encoded by LOC100554852 or acss2 or acss1.
- H(+) + NADH(2-) + oxaloacetate <-> NAD(+) + (S)-malate in the intracellular. (S)-malate:NAD+ oxidoreductase (EC 1.1.1.299, 1.1.1.37, 1.1.1.38), encoded by mdh1 or mdh2.
- H(+) + NADH(2-) + 3-phospho-hydroxypyruvate <-> 3-phospho-D-glycerate + NAD(+) in the intracellular. 3-Phospho-D-glycerate:NAD+ 2-oxidoreductase (EC 1.1.1.95), encoded by phgdh.
- 3-phospho-D-glycerate <-> 2-phospho-D-glycerate in the intracellular. 2-Phospho-D-glycerate 2,3-phosphomutase (EC 5.4.2.1, 5.4.2.4), encoded by pgam1 or bpgm or pgam2.
- H2O + phosphoenolpyruvate <-> 2-phospho-D-glycerate in the intracellular. 2-phospho-D-glycerate hydro-lyase (phosphoenolpyruvate-forming) (EC 4.2.1.11), encoded by eno2.
- H(+) + NADH(2-) + 3-hydroxypyruvate <-> D-glycerate + NAD(+) in the intracellular. D-Glycerate:NAD+ 2-oxidoreductase (EC 1.1.1.26, 1.1.1.29, 1.1.1.79, 1.1.1.81), encoded by grhpr.
- H(+) + NADH(2-) + formaldehyde <-> methanol + NAD(+) in the intracellular. methanol:NAD+ oxidoreductase (EC 1.1.1.244), encoded by prdx6 or cat.
- hydrogen peroxide + formaldehyde <-> methanol + dioxygen in the intracellular. Methanol:oxygen oxidereductase (EC 1.1.3.13), encoded by prdx6 or cat.
- 2 H(+) + 2 ferrocytochrome c + formaldehyde <-> methanol + 2 ferricytochrome c in the intracellular. methanol:ferricytochrome-c oxidoreductase (EC 1.1.2.7), encoded by prdx6 or cat.
- 2-oxoglutarate + O-phospho-L-serine <-> 3-phospho-hydroxypyruvate + L-glutamate in the intracellular. 3-Phosphoserine:2-oxoglutarate aminotransferase (EC 2.6.1.52), encoded by psat1.
- H(+) + oxaloacetate + phosphate <-> CO(2) + H2O + phosphoenolpyruvate in the intracellular. phosphate:oxaloacetate carboxy-lyase (adding phosphate;phosphoenolpyruvate-forming) (EC 4.1.1.31), encoded by pck1 or pck2.
- H(+) + CO(2) + reduced ferredoxin + acetyl-CoA(4-) <-> CoA + oxidized ferredoxin + pyruvate in the intracellular. pyruvate:ferredoxin 2-oxidoreductase (CoA-acetylating) (EC 1.2.7.-, 1.2.7.1), encoded by dlat or pdhb or dld or pdha1.
- H2O + pyruvate + ATP <-> 2 H(+) + AMP + phosphoenolpyruvate + phosphate in the intracellular. ATP:pyruvate,water phosphotransferase (EC 2.7.9.2), encoded by pkm.
- L-serine + glyoxylate <-> glycine + 3-hydroxypyruvate in the intracellular. L-Serine:glyoxylate aminotransferase (EC 2.6.1.45), encoded by agxt.
- (6R)-5,10-methylenetetrahydrofolate + H2O + glycine <-> L-serine + (6S)-5,6,7,8-tetrahydrofolate in the intracellular. 5,10-Methylenetetrahydrofolate:glycine hydroxymethyltransferase (EC 2.1.2.1), encoded by shmt1 or shmt2 or amt.

Genes: aldoa, aldob, aldoc, eno2, pgam1, bpgm, pgam2, pfkm, pfkp, pfkl, LOC100561550, LOC100561746, LOC100554852, acss2, acss1, mdh1, mdh2, agxt, phgdh, psat1, shmt1, shmt2, amt, grhpr, tkfc, prdx6, cat, dlat, pdhb, dld, pdha1, pck1, pck2, pkm